Lipid metabolism > lipid degradation > fatty acid degradation > glyoxylate cycle > peroxisomal NAD-dependent malate dehydrogenase
Beta vulgaris, MapMan bin assignment (PLAZA 5.0)

Identifier: 5.7.3.6.5
Parent bin: Lipid metabolism > lipid degradation > fatty acid degradation > glyoxylate cycle

Genes assigned to this bin (1):
- EL10Ac6g14954
